# A0A8I6A6S0
Organism: Rattus norvegicus (translated from human by orthology)
Modification: phosphorylation
Evidence: text mining, prediction, high-throughput screens or automatic expansion of pathway diagrams; not curated as such by hand; the effect may be indirect

Proteins and sites reported downstream:
1. App: Thr668 [Sparser; PMID 30881282]; Thr743 [Sparser; PMID 30881282]
2. Cbl: Ser451 [PhosphoNetworks]
3. Cdk1: Thr161 [RLIMS-P; PMID 7935441]
4. Csdc2: Ser19 [PhosphoNetworks]; Ser48 [PhosphoNetworks]
5. Eif4a3: Thr163 [PhosphoNetworks]
6. Eif4b: Ser93 [PhosphoNetworks]
7. Eif4enif1: Ser78 [PhosphoNetworks]; Ser301 [PhosphoNetworks]; Ser564 [PhosphoNetworks]; Ser587 [PhosphoNetworks]
8. Exosc5: Ser20 [PhosphoNetworks]
9. Foxo1: Ser323 [REACH, Sparser; PMID 28867784, 33976536]
10. Hnrnpk: Ser116 [PhosphoNetworks]; Ser216 [PhosphoNetworks]; Ser284 [PhosphoNetworks]
11. Khdrbs1: Thr33 [PhosphoNetworks]; Ser58 [PhosphoNetworks]; Thr84 [PhosphoNetworks]; Thr317 [PhosphoNetworks]
12. NP+001100619: Ser315 [PhosphoNetworks]; Ser698 [PhosphoNetworks]; Ser717 [PhosphoNetworks]
13. Ncl: Ser566 [PhosphoNetworks]
14. Neurod1: Ser274 [PhosphoNetworks]
15. Nfatc3: Ser164 [PhosphoNetworks]; Ser208 [PhosphoNetworks]; Ser212 [PhosphoNetworks]; Ser216 [PhosphoNetworks]; Ser289 [PhosphoNetworks]; Ser293 [PhosphoNetworks]; Ser297 [PhosphoNetworks]; Ser301 [PhosphoNetworks]; Ser367 [PhosphoNetworks]
16. Nfatc4: Ser168 [PhosphoNetworks]; Ser170 [PhosphoNetworks]; Ser213 [PhosphoNetworks]; Ser217 [PhosphoNetworks]; Ser221 [PhosphoNetworks]; Ser676 [PhosphoNetworks]
17. Nup35: Ser73 [PhosphoNetworks]; Ser258 [PhosphoNetworks]; Thr264 [PhosphoNetworks]; Thr272 [PhosphoNetworks]; Thr279 [PhosphoNetworks]
18. Ppp1r13l: Ser282 [PhosphoNetworks]; Ser397 [PhosphoNetworks]
19. Prkar1a: Ser83 [PhosphoNetworks]
20. Q9ET34: Ser129 [PhosphoNetworks]
21. Rb1: Thr813 [REACH; PMID 21880723]
22. Rbl1: Ser1022 [PhosphoNetworks]
23. Rbl2: Ser636 [PhosphoNetworks]
24. Rpa2: Ser23 [PhosphoNetworks]; Ser29 [PhosphoNetworks]
25. Sirt2: Ser330 [REACH; PMID 31825824]
26. Smad4: Thr277 [PhosphoNetworks]
27. Smarcc2: Ser283 [PhosphoNetworks]; Ser302 [PhosphoNetworks]; Ser304 [PhosphoNetworks]; Thr308 [PhosphoNetworks]; Ser347 [PhosphoNetworks]
28. Ubtf: Thr117 [PhosphoNetworks]; Thr201 [PhosphoNetworks]
29. XP+001053507: Ser49 [PhosphoNetworks]
30. XP+006230684: Thr401 [PhosphoNetworks]; Ser405 [PhosphoNetworks]
31. Xrcc1: Ser142 [PhosphoNetworks]; Ser446 [PhosphoNetworks]; Thr452 [PhosphoNetworks]
32. Zbtb44: Ser194 [PhosphoNetworks]